# Protein biosynthesis > organelle machinery > plastidial ribosome > large ribosomal subunit proteome > component psRPL16

Organism: Medicago truncatula
Source: MapMan bin assignment (PLAZA 5.0)

Genes assigned to this bin (1):
- Medtr0002s0780

Identifier: 17.7.2.1.14
Parent bin: Protein biosynthesis > organelle machinery > plastidial ribosome > large ribosomal subunit proteome
